Glycosylphosphatidylinositol-anchor biosynthesis in Labedella phragmitis

Class: Glycolipid biosynthesis. Proteins placed by automatic annotation (unreviewed entries).

Other members. Genes: ELQ90_13085 (A0A3S4DJ16), ELQ90_13090 (A0A444PRB1)
